Organism: secondary endosymbiont of Trabutina mannipara. Proteins placed by automatic annotation (unreviewed entries).

Other members. Genes: efp (TRABTM_A_02320, A0A1C3L480)

Pathway: polypeptide chain elongation (protein biosynthesis) in secondary endosymbiont of Trabutina mannipara.
